Pyrimidine degradation in Xanthomonas campestris pv. campestris ATCC 33913

Genome GCF_000007145.1 (Gammaproteobacteria); 6 of 7 orthologous groups present.

- SsuD, Pyrimidine monooxygenase RutA (COG2141; EC 1.14.99.46): XCC_RS08800 (WP_011036863.1, 333 aa)
- PncA, Ureidoacrylate amidohydrolase (COG1335; EC 3.5.1.110): XCC_RS11345 (WP_011037323.1, 218 aa), XCC_RS12290 (WP_011037506.1, 162 aa), XCC_RS19065 (WP_011038763.1, 183 aa)
- RidA, Enamine deaminase RidA (COG0251; EC 3.5.99.10): XCC_RS06905 (WP_011036517.1, 115 aa), XCC_RS16800 (WP_011038342.1, 126 aa), XCC_RS16990 (WP_011038378.1, 167 aa), XCC_RS19275 (WP_011038803.1, 134 aa)
- NfnB, Malonic semialdehyde reductase (COG0778; EC 1.1.1.298): XCC_RS01270 (WP_019237145.1, 398 aa), XCC_RS04350 (WP_011036076.1, 191 aa), XCC_RS18680 (WP_011038689.1, 196 aa)
- YdfG, 3-hydroxy acid dehydrogenase (COG4221; 1.1.1.298;EC 1.1.1.381): XCC_RS19280 (WP_019238024.1, 288 aa), XCC_RS20005 (WP_011038939.1, 251 aa)
- RutF, NADH-flavin reductase (COG1853; EC 1.5.1.42): XCC_RS02430 (WP_011035721.1, 210 aa), XCC_RS16625 (WP_019237316.1, 185 aa)
Not found in this genome: UraA (COG2233)
